# Cobalamin transport and metabolism - Pseudomonas yamanorum
KEGG pathway pym04980
Organism: Pseudomonas yamanorum (Prokaryotes > Bacteria > other Gammaproteobacteria > Pseudomonas)
Derived from the reference map by orthology, which does not show that the pathway is active here.
Class: Organismal Systems > Digestive system

[Interactions and regulation (reference wiring, genes placed by orthology)]
  AK972_1094 [MMAB] activates Cob(II)alamin by binding.

[Genes]
  AK972_1094: ATP:Cob(I)alamin adenosyltransferase [K00798; EC 2.5.1.17]
  AK972_2432: 5-methyltetrahydrofolate--homocysteine methyltransferase [K00548; EC 2.1.1.13]
